Organism: Pedobacter insulae. Proteins placed by automatic annotation (unreviewed entries).

Member: glutathione gamma-glutamate hydrolase (EC 3.4.19.13); gamma-glutamyltransferase (EC 2.3.2.2). Genes: SAMN04489864_109132 (A0A1I2ZC93)
  an S-substituted glutathione + H2O = an S-substituted L-cysteinylglycine + L-glutamate [RHEA:59468]
  an N-terminal (5-L-glutamyl)-[peptide] + an alpha-amino acid = 5-L-glutamyl amino acid + an N-terminal L-alpha-aminoacyl-[peptide] [RHEA:23904]
  glutathione + H2O = L-cysteinylglycine + L-glutamate [RHEA:28807]

Pathway: glutathione metabolism (sulfur metabolism) in Pedobacter insulae.
